Arginine biosynthesis - Nostocoides sp. HKS02
KEGG pathway teh00220
Organism: Nostocoides sp. HKS02 (Prokaryotes > Bacteria > Actinomycetota > Nostocoides)
Genes are placed on KEGG's reference pathway by orthology. The organism may not use every step.
Class: Metabolism > Amino acid metabolism

## Ornithine biosynthesis, glutamate => ornithine (module M00028, complete in this genome)
Step 1: L-Glutamate => N-Acetyl-L-glutamate. Acetyl-CoA + L-Glutamate <=> CoA + N-Acetyl-L-glutamate (R00259, EC 2.3.1.1). Catalysed by amino-acid N-acetyltransferase: GKE56_11210; glutamate N-acetyltransferase / amino-acid N-acetyltransferase: argJ (GKE56_03190); N-acetylglutamate synthase: GKE56_10025.
Step 2: N-Acetyl-L-glutamate => N-Acetyl-L-glutamate 5-phosphate. ATP + N-Acetyl-L-glutamate <=> ADP + N-Acetyl-L-glutamate 5-phosphate (R02649, EC 2.7.2.8). Catalysed by acetylglutamate kinase: argB (GKE56_03195).
Step 3: N-Acetyl-L-glutamate 5-phosphate => N-Acetyl-L-glutamate 5-semialdehyde. N-Acetyl-L-glutamate 5-semialdehyde + Orthophosphate + NADP+ <=> N-Acetyl-L-glutamate 5-phosphate + NADPH + H+ (R03443, EC 1.2.1.38). Catalysed by N-acetyl-gamma-glutamyl-phosphate reductase: GKE56_03180.
Step 4: N-Acetyl-L-glutamate 5-semialdehyde => N-Acetylornithine. N-Acetylornithine + 2-Oxoglutarate <=> N-Acetyl-L-glutamate 5-semialdehyde + L-Glutamate (R02283, EC 2.6.1.11). Catalysed by acetylornithine/N-succinyldiaminopimelate aminotransferase: GKE56_03200.
Step 5: N-Acetylornithine <=> L-Ornithine. N-Acetylornithine + L-Glutamate <=> L-Ornithine + N-Acetyl-L-glutamate (R02282, EC 2.3.1.35). Catalysed by glutamate N-acetyltransferase / amino-acid N-acetyltransferase: argJ.

## Arginine biosynthesis, ornithine => arginine (module M00844, complete in this genome)
Step 1: Carbamoyl phosphate + L-Ornithine => L-Citrulline. Carbamoyl phosphate + L-Ornithine <=> Orthophosphate + L-Citrulline (R01398, EC 2.1.3.3). Catalysed by ornithine carbamoyltransferase: argF (GKE56_03205).
Step 2: L-Citrulline + L-Aspartate => N-(L-Arginino)succinate. ATP + L-Citrulline + L-Aspartate <=> AMP + Diphosphate + N-(L-Arginino)succinate (R01954, EC 6.3.4.5). Catalysed by argininosuccinate synthase: argG (GKE56_08255).
Step 3: N-(L-Arginino)succinate => L-Arginine + Fumarate. N-(L-Arginino)succinate <=> Fumarate + L-Arginine (R01086, EC 4.3.2.1). Catalysed by argininosuccinate lyase: argH (GKE56_03215).

## Ornithine-ammonia cycle (module M00978, partly present)
Step 1: Ammonia => L-Glutamine. ATP + L-Glutamate + Ammonia <=> ADP + Orthophosphate + L-Glutamine (R00253, EC 6.3.1.2). Catalysed by glutamine synthetase: GKE56_08280, GKE56_03085, glnA (GKE56_06690).
Step 2: L-Glutamine => Carbamoyl phosphate. 2 ATP + L-Glutamine + HCO3- + H2O <=> 2 ADP + Orthophosphate + L-Glutamate + Carbamoyl phosphate (R00575, EC 6.3.5.5). Catalysed by carbamoyl-phosphate synthase large subunit: carB (GKE56_03465); carbamoyl-phosphate synthase small subunit: carA (GKE56_03460).
Step 3: Carbamoyl phosphate => L-Citrulline. Reaction R01398 (argF), as in step 1 of module M00844.
Step 4: L-Citrulline => N-(L-Arginino)succinate. Reaction R01954 (argG), as in step 2 of module M00844.
Step 5: N-(L-Arginino)succinate => L-Arginine. Reaction R01086 (argH), as in step 3 of module M00844.
Step 6: L-Arginine => CO2 + Ammonia. Reaction R13308. No gene is listed for this step.

## Further reactions
L-Glutamate <=> Ammonia. L-Glutamate + NAD+ + H2O <=> 2-Oxoglutarate + Ammonia + NADH + H+ (R00243, EC 1.4.1.2). Catalysed by glutamate dehydrogenase: GKE56_01240.
Ammonia <=> Carbamoyl phosphate. ATP + Ammonia + HCO3- <=> ADP + Carbamoyl phosphate + H2O (R00150, EC 2.7.2.2). Catalysed by carbamate kinase: GKE56_00085.
L-Glutamine => Ammonia. L-Glutamine + H2O <=> L-Glutamate + Ammonia (R00256, EC 3.5.1.2, 6.3.5.5). Catalysed by carbamoyl-phosphate synthase large subunit: carB; carbamoyl-phosphate synthase small subunit: carA; phosphoribosylformylglycinamidine synthase subunit PurQ / glutaminase: purQ (GKE56_13745).
2-Oxoglutarate => L-Glutamate. L-Alanine + 2-Oxoglutarate <=> Pyruvate + L-Glutamate (R00258, EC 2.6.1.2). Catalysed by alanine-synthesizing transaminase: GKE56_12065.

## Compounds on the reference map, across all species
CO2; Ammonia; L-Glutamate; 2-Oxoglutarate; L-Aspartate; L-Arginine; L-Glutamine; L-Ornithine; Urea; Fumarate; Carbamoyl phosphate; L-Citrulline; N-Acetylornithine; N-Acetyl-L-glutamate; Urea-1-carboxylate; N-Acetyl-L-glutamate 5-semialdehyde; N-(L-Arginino)succinate; N-Acetyl-L-glutamate 5-phosphate; N-Acetyl-L-citrulline; LysW-L-glutamate; LysW-L-glutamyl 5-phosphate; LysW-L-glutamate 5-semialdehyde; LysW-L-ornithine

## Modules complete in this genome
Ornithine biosynthesis, glutamate => ornithine (M00028)
Arginine biosynthesis, ornithine => arginine (M00844)

## Related pathways
Citrate cycle (TCA cycle); Pyrimidine metabolism; Alanine, aspartate and glutamate metabolism; Arginine and proline metabolism; D-Amino acid metabolism; Nitrogen metabolism
